Hydrogen sulfide biosynthesis in Citrobacter arsenatis

Class: Sulfur metabolism. Proteins placed by automatic annotation (unreviewed entries).

Sub-pathway: sulfite from sulfate
Step 1 of 3: sulfate adenylyltransferase (EC 2.7.7.4). Genes: cysN (E1B03_21075, A0A4P6WMN7), cysD (E1B03_21080, A0A4V1AAL7)
  sulfate + ATP + H(+) = adenosine 5'-phosphosulfate + diphosphate [RHEA:18133]
Step 2 of 3: adenylyl-sulfate kinase (EC 2.7.1.25). Genes: cysC (E1B03_21070, A0A4P6WUS0)
  adenosine 5'-phosphosulfate + ATP = 3'-phosphoadenylyl sulfate + ADP + H(+) [RHEA:24152]
Step 3 of 3: phosphoadenylyl-sulfate reductase (thioredoxin) (EC 1.8.4.8). Genes: cysH (E1B03_21090, A0A4P6WSB1)
  [thioredoxin]-disulfide + sulfite + adenosine 3',5'-bisphosphate + 2 H(+) = [thioredoxin]-dithiol + 3'-phosphoadenylyl sulfate [RHEA:11724]

Sub-pathway: hydrogen sulfide from sulfite (NADPH route)
Step 1 of 1: assimilatory sulfite reductase (NADPH) (EC 1.8.1.2). Genes: cysI (E1B03_21100, A0A4P6WNM9), cysJ (E1B03_21105, A0A4P6WSE6)
  hydrogen sulfide + 3 NADP(+) + 3 H2O = sulfite + 3 NADPH + 4 H(+) [RHEA:13801]
